AGORA2 Enorma timonensis GD5: Folate metabolism
Organism: Enorma timonensis GD5
18 reactions and 12 genes.

reaction | equation | compartment | EC | gene rule | PMID
AKP1: alkaline phosphatase (Dihydroneopterin) | 7,8-dihydroneopterin 3-triphosphate(4-) + 3 H2O → Dihydroneopterin + 2 H+ + 3 phosphate | cytosol | 3.1.3.1 | (BN423_RS00405 or BN423_RS08985) or BN423_RS03355 | -
DHPS: dihydropteroate synthase | 2-Amino-4-hydroxy-6-hydroxymethyl-7,8-dihydropteridine + 4-Aminobenzoate → Dihydropteroate + H2O | cytosol | 2.5.1.15 | BN423_RS06480 | -
DHFS: dihydrofolate synthase | ATP + Dihydropteroate + L-glutamate → ADP + 7,8-Dihydrofolate + H+ + phosphate | cytosol | 6.3.2.12 | BN423_RS02245 and BN423_RS02245 | -
DHFOR2: dihydrofolate reductase | 7,8-Dihydrofolate + NADP+ ⇌ Folate + NADPH | cytosol | 1.5.1.3 | BN423_RS01215 | -
DHFR: Dihydrofolate Reductase | 7,8-Dihydrofolate + H+ + NADPH ⇌ NADP+ + 5,6,7,8-Tetrahydrofolate | cytosol | 1.5.1.3 | BN423_RS01215 | -
FPGS_tm: TetrahydrofolateL-glutamate gamma-ligase (ADP-forming) | ATP + L-glutamate + 5,6,7,8-Tetrahydrofolate → ADP + H+ + phosphate + Tetrahydrofolyl-[Glu](2) | cytosol | 6.3.2.17 | BN423_RS02245 and BN423_RS02245 | -
FTHFL: Formate-Tetrahydrofolate Ligase | ATP + Formate + 5,6,7,8-Tetrahydrofolate → 10-Formyltetrahydrofolate + ADP + phosphate | cytosol | 6.3.2.17 | BN423_RS02270 | -
FPGS7: Folylpolyglutamate Synthetase (10Fthf) | 10-Formyltetrahydrofolate + ATP + 4 L-glutamate → 10-formyltetrahydrofolate-[Glu](5) + ADP + 3 H2O + H+ + phosphate | cytosol | 6.3.2.17 | BN423_RS02245 and BN423_RS02245 | -
MTHFC: Methenyltetrahydrofolate Cyclohydrolase | H2O + 5,10-Methenyltetrahydrofolate ⇌ 10-Formyltetrahydrofolate + H+ | cytosol | 3.5.4.9 | BN423_RS02270 or (BN423_RS02260 and BN423_RS02260) | -
FOLD3: dihydropteroate synthase | 2-Amino-4-hydroxy-6-hydroxymethyl-7,8-dihydropteridine diphosphate + 4-Aminobenzoate → Dihydropteroate + Diphosphate | cytosol | 2.5.1.15 | BN423_RS06480 | -
FORTHFC: Formiminotetrahydrofolate Cyclodeaminase (Ec 4.3.1.4) | 5-Formiminotetrahydrofolate + 2 H+ ⇌ 5,10-Methenyltetrahydrofolate + Ammonium | cytosol | 3.2.1.18 | BN423_RS02265 | -
MTHFD: Methylenetetrahydrofolate Dehydrogenase (NADP) | 5,10-Methylenetetrahydrofolate + NADP+ ⇌ 5,10-Methenyltetrahydrofolate + NADPH | cytosol | 1.5.1.5 | BN423_RS02260 and BN423_RS02260 | -
FTHFCL: 5-Formethyltetrahydrofolate Cyclo-Ligase | 5-formyltetrahydrofolate(2-) + ATP → ADP + 5,10-Methenyltetrahydrofolate + phosphate | cytosol | 6.3.3.2 | BN423_RS02250 | -
METFR: methylenetetrahydrofolate reductase NADPH2 | 5-Methyltetrahydrofolate + NADP+ ⇌ 2 H+ + 5,10-Methylenetetrahydrofolate + NADPH | cytosol | 1.5.1.20 | BN423_RS04950 | -
r0120: GTP 7, 8-8, 9-Dihydrolase | GTP + H2O → Formamidopyrimidine nucleoside triphosphate | cytosol | 3.5.4.16 | BN423_RS02255 | -
r0775: Formamidopyrimidine Nucleoside Triphosphate 7, 8-8, 9-Dihydrolase | Formamidopyrimidine nucleoside triphosphate + H2O → 2,5-Diaminopyrimidine nucleoside triphosphate + Formate + H+ | cytosol | 3.5.4.16 | BN423_RS02255 | -
r0777: GTP 7, 8-8, 9-Dihydrolase | 2,5-Diaminopyrimidine nucleoside triphosphate → 2,5-Diamino-6-(5-triphosphoryl-3,4-trihydroxy-2-oxopentyl)- amino-4-oxopyrimidine | cytosol | 3.5.4.16 | BN423_RS02255 | -
r0708: 2-Amino-4-Hydroxy-6- (Erythro-1, 2, 3-Trihydroxypropyl) Dihydropteridine Triphosphate 7, 8-8, 9-Dihydrolase | 7,8-dihydroneopterin 3-triphosphate(4-) + H2O → 2,5-Diamino-6-(5-triphosphoryl-3,4-trihydroxy-2-oxopentyl)- amino-4-oxopyrimidine | cytosol | 3.5.4.16 | BN423_RS02255 | -

Genes: BN423_RS00405, BN423_RS08985, BN423_RS03355, BN423_RS01215, BN423_RS02245, BN423_RS06480, BN423_RS02265, BN423_RS02250, BN423_RS02270, BN423_RS04950, BN423_RS02260, BN423_RS02255